Organism: Vaccinium macrocarpon
Source: MapMan bin assignment (PLAZA 5.0)

Genes assigned to this bin (5):
vmacro00051, vmacro00074, vmacro11246, vmacro16522, vmacro17576

MapMan bin: Cytoskeleton organisation > microfilament network > actin polymerisation > formin actin filament elongation factor activities > group-II formin
Identifier: 20.2.2.6.2
Parent bin: Cytoskeleton organisation > microfilament network > actin polymerisation > formin actin filament elongation factor activities
